# D-Amino acid metabolism - Streptomyces collinus
KEGG pathway sci00470
Organism: Streptomyces collinus (Prokaryotes > Bacteria > Actinomycetota > Streptomyces)
Projected from a reference pathway through KEGG orthologs, so not all of it need apply to this organism.
Only part of this genome's gene assignments is listed here.
Class: Metabolism > Metabolism of other amino acids

[Reactions]
- cis-4-Hydroxy-D-proline => 1-Pyrroline-4-hydroxy-2-carboxylate. cis-4-Hydroxy-D-proline + Acceptor <=> 1-Pyrroline-4-hydroxy-2-carboxylate + Reduced acceptor (R11428, EC 1.5.99.-). Catalysed by D-hydroxyproline dehydrogenase subunit beta: B446_31230; D-hydroxyproline dehydrogenase subunit alpha: B446_31220.
- 1-Pyrroline-4-hydroxy-2-carboxylate => 2,5-Dioxopentanoate. 1-Pyrroline-4-hydroxy-2-carboxylate + H2O <=> 2,5-Dioxopentanoate + Ammonia (R02280, EC 3.5.4.22). Catalysed by 1-pyrroline-4-hydroxy-2-carboxylate deaminase: B446_31215.
- cis-4-Hydroxy-D-proline => 1-Pyrroline-4-hydroxy-2-carboxylate. cis-4-Hydroxy-D-proline + Oxygen <=> 1-Pyrroline-4-hydroxy-2-carboxylate + Hydrogen peroxide (R04221, EC 1.4.3.3). Catalysed by D-amino-acid oxidase: B446_30745.
- D-Arginine => D-Ornithine. D-Arginine + H2O <=> D-Ornithine + Urea (R02458, EC 3.5.3.10). Catalysed by guanidinobutyrase / D-arginase: B446_14605.
- D-Ornithine => 5-Amino-2-oxopentanoic acid. D-Ornithine + H2O + Oxygen <=> 5-Amino-2-oxopentanoic acid + Ammonia + Hydrogen peroxide (R02457, EC 1.4.3.3). Catalysed by D-amino-acid oxidase: B446_30745.
- D-Arginine => 5-Guanidino-2-oxopentanoate. D-Arginine + H2O + Oxygen <=> 5-Guanidino-2-oxopentanoate + Ammonia + Hydrogen peroxide (R02923, EC 1.4.3.3). Catalysed by D-amino-acid oxidase: B446_30745.
- L-Alanine <=> D-Alanine (R00401, EC 5.1.1.1). Catalysed by alanine racemase: alr (B446_22250).
- D-Alanine => D-Alanyl-D-alanine. ATP + 2 D-Alanine <=> ADP + Orthophosphate + D-Alanyl-D-alanine (R01150, EC 6.3.2.4). Catalysed by D-alanine-D-alanine ligase: ddl (B446_26110).
- D-Glutamine => D-Glutamate. D-Glutamine + H2O <=> D-Glutamate + Ammonia (R01579, EC 3.5.1.2). Catalysed by glutaminase: B446_05130; phosphoribosylformylglycinamidine synthase subunit PurQ / glutaminase: B446_18375.
- D-Glutamate => UDP-N-acetylmuramoyl-L-alanyl-D-glutamate. ATP + UDP-N-acetylmuramoyl-L-alanine + D-Glutamate <=> ADP + Orthophosphate + UDP-N-acetylmuramoyl-L-alanyl-D-glutamate (R02783, EC 6.3.2.9). Catalysed by UDP-N-acetylmuramoylalanine--D-glutamate ligase: murD (B446_10940).
- L-Glutamate <=> D-Glutamate (R00260, EC 5.1.1.3). Catalysed by glutamate racemase: B446_05360.
- L-Proline <=> D-Proline (R01255, EC 5.1.1.4). Catalysed by proline racemase: B446_31210.
- D-Proline => 1-Pyrroline-2-carboxylate. D-Proline + Oxygen <=> 1-Pyrroline-2-carboxylate + Hydrogen peroxide (R02894, EC 1.4.3.3). Catalysed by D-amino-acid oxidase: B446_30745.
- LL-2,6-Diaminoheptanedioate <=> meso-2,6-Diaminoheptanedioate (R02735, EC 5.1.1.7). Catalysed by diaminopimelate epimerase: dapF (B446_27110).
- meso-2,6-Diaminoheptanedioate => L-Lysine. meso-2,6-Diaminoheptanedioate <=> L-Lysine + CO2 (R00451, EC 4.1.1.20). Catalysed by diaminopimelate decarboxylase: B446_00450, B446_08760, B446_25090, B446_34840.
